Organism: Chlamydomonas eustigma. Proteins placed by automatic annotation (unreviewed entries).

Other members. Genes: CEUSTIGMA_g7572.t1 (A0A250XAP9), CEUSTIGMA_g7731.t1 (A0A250XB24)

Pathway: protein neddylation (protein modification) in Chlamydomonas eustigma.
